EMBL GEMs Allofrancisella guangzhouensis 08HL01032: Oxidative Phosphorylation
Organism: Allofrancisella guangzhouensis 08HL01032
12 reactions and 24 genes.
The model file names no subsystems; reactions are grouped by the subsystem or pathway that their identifiers have in BiGG, VMH, KEGG or MetaCyc, so a group may be only a fragment of its pathway.

- ADP [cytosol] + Phosphate [cytosol] + 4 H+ [periplasm] → ATP [cytosol] + 3 H+ [cytosol] + H2O [cytosol]. ATP synthase (four protons for one ATP) (periplasm) (EC 3.6.3.14), encoded by WP_039123107.1 and WP_039123109.1 and WP_039123111.1 and WP_039123112.1 and WP_039123113.1 and WP_039123114.1 and WP_039123116.1 and WP_039123118.1.
- 2 H+ [cytosol] + 0.5 O2 [cytosol] + Ubiquinol-8 [cytosol] → H2O [cytosol] + Ubiquinone-8 [cytosol] + 2 H+ [extracellular space]. Cytochrome oxidase bd (ubiquinol-8: 2 protons), encoded by WP_039123548.1 and WP_039123551.1.
- 2 H+ [cytosol] + 0.5 O2 [cytosol] + Ubiquinol-8 [cytosol] → H2O [cytosol] + Ubiquinone-8 [cytosol] + 2 H+ [periplasm]. Cytochrome oxidase bd (ubiquinol-8: 2 protons) (periplasm), encoded by (WP_039123037.1 and WP_039123038.1) or (WP_039123548.1 and WP_039123551.1).
- 2.5 H+ [cytosol] + 0.5 O2 [cytosol] + Ubiquinol-8 [cytosol] → H2O [cytosol] + Ubiquinone-8 [cytosol] + 2.5 H+ [extracellular space]. Cytochrome oxidase bo3 (ubiquinol-8: 2.5 protons), encoded by WP_039123152.1 and WP_039123154.1 and WP_039123156.1 and WP_039123157.1.
- 4 H+ [cytosol] + 0.5 O2 [cytosol] + Ubiquinol-8 [cytosol] → H2O [cytosol] + Ubiquinone-8 [cytosol] + 4 H+ [periplasm]. Cytochrome oxidase bo3 (ubiquinol-8: 4 protons) (periplasm), encoded by WP_039123152.1 and WP_039123154.1 and WP_039123156.1 and WP_039123157.1.
- NAD+ + NADPH → NADH + NADP+ in the cytosol. NAD transhydrogenase (EC 1.6.1.3), encoded by WP_052251887.1.
- FADH2 + Ubiquinone-8 → FAD + Ubiquinol-8 in the cytosol. Succinate dehyrdogenase, encoded by WP_039123173.1 and WP_039123176.1 and WP_052251845.1 and WP_096334692.1.
- Ubiquinone-8 + Succinate → Fumarate + Ubiquinol-8 in the cytosol. Succinate dehydrogenase (irreversible), encoded by WP_039123173.1 and WP_039123176.1 and WP_052251845.1 and WP_096334692.1.
- H+ + NADPH + Oxidized thioredoxin → NADP+ + Reduced thioredoxin in the cytosol. Thioredoxin reductase (NADPH) (EC 1.8.1.9), encoded by WP_039125391.1 or (WP_039125391.1 and WP_039125568.1).
- 2 H+ [cytosol] + Menaquinol 8 [cytosol] + 0.5 O2 [cytosol] → H2O [cytosol] + Menaquinone 8 [cytosol] + 2 H+ [periplasm]. Cytochrome oxidase bd (menaquinol-8: 2 protons) (periplasm), encoded by WP_039123548.1 and WP_039123551.1.
- H+ + Menaquinone 8 + NADH → Menaquinol 8 + NAD+ in the cytosol. NADH dehydrogenase (menaquinone-8 & 0 protons), encoded by WP_039123529.1.
- H+ + Menaquinone 8 + NADPH → Menaquinol 8 + NADP+ in the cytosol. NADPH Quinone Reductase (Menaquinone-8), encoded by WP_039123529.1.

Genes: WP_039123107.1, WP_039123109.1, WP_039123111.1, WP_039123112.1, WP_039123113.1, WP_039123114.1, WP_039123116.1, WP_039123118.1, WP_039123548.1, WP_039123551.1, WP_039123037.1, WP_039123038.1, WP_039123152.1, WP_039123154.1, WP_039123156.1, WP_039123157.1, WP_039123529.1, WP_052251887.1, WP_039123173.1, WP_039123176.1, WP_052251845.1, WP_096334692.1, WP_039125391.1, WP_039125568.1